Trehalose biosynthesis in Mycetocola lacteus

Class: Glycan biosynthesis. Proteins placed by automatic annotation (unreviewed entries).

Member: alpha,alpha-trehalose-phosphate synthase (UDP-forming) (EC 2.4.1.15). Genes: otsA (D9V34_00205, A0A3L7AK94)
  D-glucose 6-phosphate + UDP-alpha-D-glucose = alpha,alpha-trehalose 6-phosphate + UDP + H(+) [RHEA:18889]
Member: trehalose-phosphatase (EC 3.1.3.12). Genes: otsB (D9V34_00200, A0A3L7AJI9)
  alpha,alpha-trehalose 6-phosphate + H2O = alpha,alpha-trehalose + phosphate [RHEA:23420]
